Path2Models BMID000000140658: genome-scale metabolic model of Plasmodium vivax (strain Salvador I)
Generated automatically from KEGG and MetaCyc with the SuBliMinaL Toolbox for the Path2Models project (PMID 24180668). The file also holds 590 placeholder transport steps without genes, one for each metabolite, which are not listed.

The model has 461 reactions, 1123 metabolites and 286 genes. Metabolites by compartment: intracellular 546, extracellular 544, biomass 33.
The model assigns no subsystems; reactions are grouped by the KEGG pathway of their KEGG reaction, so a group may be only a fragment of its pathway. Arrows are two-way because the pipeline did not curate directions.

Subsystems (reactions, genes):
- Fatty acid biosynthesis: 44, 14
- Purine metabolism: 43, 61
- Glycolysis / Gluconeogenesis: 30, 27
- Pyrimidine metabolism: 29, 51
- Citrate cycle (TCA cycle): 24, 20
- Pyruvate metabolism: 24, 27
- Aminoacyl-tRNA biosynthesis: 23, 37
- Folate biosynthesis: 20, 7
- Amino sugar and nucleotide sugar metabolism: 18, 11
- Glutathione metabolism: 17, 13
- Glycerophospholipid metabolism: 17, 17
- Pentose phosphate pathway: 15, 12
- Methane metabolism: 14, 17
- Carbon fixation pathways in prokaryotes: 14, 22
- Reactions with no subsystem: 14, 16
- Terpenoid backbone biosynthesis: 14, 10
- Alanine, aspartate and glutamate metabolism: 14, 11
- Arginine and proline metabolism: 14, 9
- Porphyrin and chlorophyll metabolism: 14, 13
- Fructose and mannose metabolism: 13, 9
- Valine, leucine and isoleucine degradation: 12, 12
- One carbon pool by folate: 12, 4
- Carbon fixation in photosynthetic organisms: 11, 10
- Biosynthesis of unsaturated fatty acids: 10, 11
- Ubiquinone and other terpenoid-quinone biosynthesis: 9, 3
- Biotin metabolism: 9, 5
- Inositol phosphate metabolism: 8, 7
- Glyoxylate and dicarboxylate metabolism: 8, 7
- Galactose metabolism: 7, 3
- Propanoate metabolism: 7, 6
- Lysine degradation: 7, 5
- Glycerolipid metabolism: 7, 6
- Vitamin B6 metabolism: 7, 3
- Glycine, serine and threonine metabolism: 6, 6
- Cysteine and methionine metabolism: 6, 5
- Lipoic acid metabolism: 6, 4
- Starch and sucrose metabolism: 5, 3
- Fatty acid elongation: 5, 7
- Nitrogen metabolism: 5, 5
- Selenocompound metabolism: 5, 5
- Pantothenate and CoA biosynthesis: 5, 4
- Butanoate metabolism: 4, 8
- N-Glycan biosynthesis: 4, 7
- Ether lipid metabolism: 4, 2
- Thiamine metabolism: 4, 4
- Nicotinate and nicotinamide metabolism: 4, 2
- Steroid hormone biosynthesis: 4, 1
- Fatty acid degradation: 3, 4
- D-Glutamine and D-glutamate metabolism: 3, 5
- Cyanoamino acid metabolism: 3, 3
- Streptomycin biosynthesis: 3, 3
- Glycosylphosphatidylinositol(GPI)-anchor biosynthesis: 3, 6
- Phenylpropanoid biosynthesis: 3, 1
- Tryptophan metabolism: 2, 2
- beta-Alanine metabolism: 2, 2
- Various types of N-glycan biosynthesis: 2, 5
- Arachidonic acid metabolism: 2, 1
- Riboflavin metabolism: 2, 2
- Phosphonate and phosphinate metabolism: 2, 2
- Pentose and glucuronate interconversions: 1, 1
- Synthesis and degradation of ketone bodies: 1, 1
- Benzoate degradation: 1, 1
- Taurine and hypotaurine metabolism: 1, 4
- Tetracycline biosynthesis: 1, 1
- Aflatoxin biosynthesis: 1, 1
- Lysine biosynthesis: 1, 1
- Phenylalanine, tyrosine and tryptophan biosynthesis: 1, 1
- Butirosin and neomycin biosynthesis: 1, 1
- Biosynthesis of ansamycins: 1, 1

Biomass reaction BIOMASS_REACTION: glycine + L-tyrosine zwitterion + L-aspartate(1-) + L-lysinium(1+) + L-threonine zwitterion + L-isoleucine zwitterion + L-leucine zwitterion + L-valine zwitterion + L-argininium(1+) + L-asparagine zwitterion + glutamate(1-) + L-glutamine zwitterion + L-proline + L-histidine zwitterion + L-alanine zwitterion + L-serine + L-cysteine zwitterion + L-methionine zwitterion + L-phenylalanine + L-tryptophan zwitterion + AMP + GMP(3-) + CMP + UMP(2-) + dAMP + dGMP(2-) + dCMP(2-) + dTMP + glycogen + ATP => ADP + phosphate + biomass